Coenzyme metabolism > tetrapyrrol biosynthesis > heme biosynthesis and modification > ferrochelatase
Avicennia marina, MapMan bin assignment (PLAZA 5.0)

Identifier: 7.12.5.1
Parent bin: Coenzyme metabolism > tetrapyrrol biosynthesis > heme biosynthesis and modification

Genes assigned to this bin (3):
- MSTRG.1677
- MSTRG.23504
- MSTRG.25943
